# RNA processing > RNA modification > tRNA methylation

Organism: Hordeum vulgare
Source: MapMan bin assignment (PLAZA 5.0)

RNA processing > RNA modification > tRNA methylation > TRM6-TRM61 tRNA adenosine-methyltransferase complex (3):
Horvu_MOREX_2H01G004100 Horvu_MOREX_2H01G399100 Horvu_MOREX_3H01G042100

RNA processing > RNA modification > tRNA methylation > tRNA guanosine-methyltransferase (TRM5) (2):
- Horvu_MOREX_3H01G193300
- Horvu_MOREX_6H01G326500

RNA processing > RNA modification > tRNA methylation > tRNA guanosine-methyltransferase (TRM10) (1):
Horvu_MOREX_6H01G443000

RNA processing > RNA modification > tRNA methylation > tRNA adenosine-methyltransferase (TRM13) (1):
Horvu_MOREX_5H01G697300

RNA processing > RNA modification > tRNA methylation > tRNA cytidine-methyltransferase (TRM140) (1):
Horvu_MOREX_4H01G502300

RNA processing > RNA modification > tRNA methylation > TRM7-TRM732/TRM734 tRNA cytidine/guanosine-methyltransferase complex (3):
Horvu_MOREX_7H01G573500, Horvu_MOREX_4H01G540700, Horvu_MOREX_4H01G497500

RNA processing > RNA modification > tRNA methylation > TRM8-TRM82 tRNA guanosine-methyltransferase complex (2):
- Horvu_MOREX_7H01G222500
- Horvu_MOREX_5H01G560600

RNA processing > RNA modification > tRNA methylation > TRM9-TRM112 tRNA uridine-methyltransferase complex (2):
- Horvu_MOREX_2H01G199400
- Horvu_MOREX_6H01G466200

RNA processing > RNA modification > tRNA methylation > TRM11-TRM112 tRNA guanosine-methyltransferase complex (3):
Horvu_MOREX_2H01G199400, Horvu_MOREX_2H01G669600, Horvu_MOREX_3H01G151100

RNA processing > RNA modification > tRNA methylation > tRNA guanosine-methyltransferase (TRM1) (2):
Horvu_MOREX_2H01G116400 Horvu_MOREX_4H01G329900

RNA processing > RNA modification > tRNA methylation > tRNA uridine-methyltransferase (TRM2) (2):
Horvu_MOREX_2H01G036100, Horvu_MOREX_3H01G121300

RNA processing > RNA modification > tRNA methylation > tRNA guanosine-methyltransferase (TRM3) (1):
- Horvu_MOREX_4H01G553000

RNA processing > RNA modification > tRNA methylation > tRNA cytidine-methyltransferase (TRM4) (2):
Horvu_MOREX_4H01G063400, Horvu_MOREX_5H01G408800

Identifier: 16.5.7
Parent bin: RNA processing > RNA modification
Child terms with annotated genes: RNA processing > RNA modification > tRNA methylation > TRM6-TRM61 tRNA adenosine-methyltransferase complex (3); RNA processing > RNA modification > tRNA methylation > tRNA guanosine-methyltransferase (TRM5) (2); RNA processing > RNA modification > tRNA methylation > tRNA guanosine-methyltransferase (TRM10) (1); RNA processing > RNA modification > tRNA methylation > tRNA adenosine-methyltransferase (TRM13) (1); RNA processing > RNA modification > tRNA methylation > tRNA cytidine-methyltransferase (TRM140) (1); RNA processing > RNA modification > tRNA methylation > TRM7-TRM732/TRM734 tRNA cytidine/guanosine-methyltransferase complex (3); RNA processing > RNA modification > tRNA methylation > TRM8-TRM82 tRNA guanosine-methyltransferase complex (2); RNA processing > RNA modification > tRNA methylation > TRM9-TRM112 tRNA uridine-methyltransferase complex (2); RNA processing > RNA modification > tRNA methylation > TRM11-TRM112 tRNA guanosine-methyltransferase complex (3); RNA processing > RNA modification > tRNA methylation > tRNA guanosine-methyltransferase (TRM1) (2); RNA processing > RNA modification > tRNA methylation > tRNA uridine-methyltransferase (TRM2) (2); RNA processing > RNA modification > tRNA methylation > tRNA guanosine-methyltransferase (TRM3) (1); RNA processing > RNA modification > tRNA methylation > tRNA cytidine-methyltransferase (TRM4) (2)
